# Multi-process regulation > phosphatidylinositol and inositol phosphate system > biosynthesis > phosphatidylinositol kinase activities > phosphatidylinositol 4-kinase activities

Organism: Tarenaya hassleriana
Source: MapMan bin assignment (PLAZA 5.0)

Multi-process regulation > phosphatidylinositol and inositol phosphate system > biosynthesis > phosphatidylinositol kinase activities > phosphatidylinositol 4-kinase activities > phosphatidylinositol 4-kinase (PI4K-alpha) (1):
THA.LOC104804915

Multi-process regulation > phosphatidylinositol and inositol phosphate system > biosynthesis > phosphatidylinositol kinase activities > phosphatidylinositol 4-kinase activities > phosphatidylinositol 4-kinase (PI4K-beta) (1):
THA.LOC104800034

Multi-process regulation > phosphatidylinositol and inositol phosphate system > biosynthesis > phosphatidylinositol kinase activities > phosphatidylinositol 4-kinase activities > phosphatidylinositol 4-kinase (PI4K-gamma) (11):
- THA.LOC104801371
- THA.LOC104802075
- THA.LOC104805215
- THA.LOC104808472
- THA.LOC104809325
- THA.LOC104817361
- THA.LOC104820984
- THA.LOC104821988
- THA.LOC104823613
- THA.LOC104824051
- THA.LOC104824378

Identifier: 27.5.1.4.2
Parent bin: Multi-process regulation > phosphatidylinositol and inositol phosphate system > biosynthesis > phosphatidylinositol kinase activities
Child terms with annotated genes: Multi-process regulation > phosphatidylinositol and inositol phosphate system > biosynthesis > phosphatidylinositol kinase activities > phosphatidylinositol 4-kinase activities > phosphatidylinositol 4-kinase (PI4K-alpha) (1); Multi-process regulation > phosphatidylinositol and inositol phosphate system > biosynthesis > phosphatidylinositol kinase activities > phosphatidylinositol 4-kinase activities > phosphatidylinositol 4-kinase (PI4K-beta) (1); Multi-process regulation > phosphatidylinositol and inositol phosphate system > biosynthesis > phosphatidylinositol kinase activities > phosphatidylinositol 4-kinase activities > phosphatidylinositol 4-kinase (PI4K-gamma) (11)
